Pathway: Carbon fixation in photosynthetic organisms - Aeromicrobium erythreum
KEGG pathway aer00710
Organism: Aeromicrobium erythreum (Prokaryotes > Bacteria > Actinomycetota > Aeromicrobium)
The steps and any description are KEGG's general ones. This genome's genes are matched to them by orthology.
Class: Metabolism > Energy metabolism

## CAM (Crassulacean acid metabolism), dark (module M00168, complete in this genome)
Step 1: Phosphoenolpyruvate + CO2 => Oxaloacetate. Orthophosphate + Oxaloacetate <=> H2O + Phosphoenolpyruvate + CO2 (R00345, EC 4.1.1.31). Catalysed by phosphoenolpyruvate carboxylase: AERYTH_15565.
Step 2: Oxaloacetate => (S)-Malate. (S)-Malate + NAD+ <=> Oxaloacetate + NADH + H+ (R00342, EC 1.1.1.37). Catalysed by malate dehydrogenase: AERYTH_03930.

## Reductive pentose phosphate cycle (Calvin cycle) (module M00165, partly present)
Step 1: CO2 + D-Ribulose 1,5-bisphosphate => 3-Phospho-D-glycerate. Reaction R00024. No gene is listed for this step.
Step 2: 3-Phospho-D-glycerate => 3-Phospho-D-glyceroyl phosphate. ATP + 3-Phospho-D-glycerate <=> ADP + 3-Phospho-D-glyceroyl phosphate (R01512, EC 2.7.2.3). Catalysed by phosphoglycerate kinase: pgk (AERYTH_09425).
Step 3: 3-Phospho-D-glyceroyl phosphate => D-Glyceraldehyde 3-phosphate. D-Glyceraldehyde 3-phosphate + Orthophosphate + NAD+ <=> 3-Phospho-D-glyceroyl phosphate + NADH + H+ (R01061, EC 1.2.1.12). Catalysed by glyceraldehyde 3-phosphate dehydrogenase (phosphorylating): AERYTH_09430.
Step 4: D-Glyceraldehyde 3-phosphate <=> Glycerone phosphate (R01015, EC 5.3.1.1). Catalysed by triosephosphate isomerase (TIM): AERYTH_09420.
Step 5: D-Glyceraldehyde 3-phosphate + Glycerone phosphate => D-Fructose 1,6-bisphosphate. D-Fructose 1,6-bisphosphate <=> Glycerone phosphate + D-Glyceraldehyde 3-phosphate (R01068, EC 4.1.2.13). Catalysed by fructose-bisphosphate aldolase, class II: AERYTH_13720.
Step 6: D-Fructose 1,6-bisphosphate => D-Fructose 6-phosphate. D-Fructose 1,6-bisphosphate + H2O <=> D-Fructose 6-phosphate + Orthophosphate (R00762, EC 3.1.3.11). Catalysed by fructose-1,6-bisphosphatase II: AERYTH_12780.
Step 7: D-Fructose 6-phosphate + D-Glyceraldehyde 3-phosphate <=> D-Erythrose 4-phosphate + D-Xylulose 5-phosphate (R01067, EC 2.2.1.1). Catalysed by transketolase: AERYTH_09380.
Step 8: D-Erythrose 4-phosphate + Glycerone phosphate => Sedoheptulose 1,7-bisphosphate. Sedoheptulose 1,7-bisphosphate <=> Glycerone phosphate + D-Erythrose 4-phosphate (R01829, EC 4.1.2.13). Catalysed by fructose-bisphosphate aldolase, class II: AERYTH_13720.
Step 9: From the product of step 7: D-Erythrose 4-phosphate + D-Fructose 6-phosphate => Sedoheptulose 7-phosphate + D-Glyceraldehyde 3-phosphate. Sedoheptulose 7-phosphate + D-Glyceraldehyde 3-phosphate <=> D-Erythrose 4-phosphate + D-Fructose 6-phosphate (R08575, EC 2.2.1.2). Catalysed by transaldolase: AERYTH_09385.
Step 10: From the product of step 8: Sedoheptulose 1,7-bisphosphate => Sedoheptulose 7-phosphate. Reaction R01845. No gene is listed for this step.
Step 11: Sedoheptulose 7-phosphate + D-Glyceraldehyde 3-phosphate <=> D-Ribose 5-phosphate + D-Xylulose 5-phosphate (R01641, EC 2.2.1.1). Catalysed by transketolase: AERYTH_09380.
Step 12: D-Ribose 5-phosphate <=> D-Ribulose 5-phosphate (R01056, EC 5.3.1.6). Catalysed by ribose 5-phosphate isomerase B: AERYTH_04450.
Step 13: From the product of step 11: D-Xylulose 5-phosphate => D-Ribulose 5-phosphate. D-Ribulose 5-phosphate <=> D-Xylulose 5-phosphate (R01529, EC 5.1.3.1). Catalysed by ribulose-phosphate 3-epimerase: AERYTH_08375.
Step 14: D-Ribulose 5-phosphate => D-Ribulose 1,5-bisphosphate. Reaction R01523. No gene is listed for this step.

## Modules complete in this genome
CAM (Crassulacean acid metabolism), dark (M00168)
